# Nucleotide excision repair - Paludibacter propionicigenes
KEGG pathway ppn03420
Organism: Paludibacter propionicigenes (Prokaryotes > Bacteria > Bacteroidota > Paludibacter)
The steps and any description are KEGG's general ones. This genome's genes are matched to them by orthology.
Class: Genetic Information Processing > Replication and repair

[Genes]
- Palpr_0814: transcription-repair coupling factor [K03723; EC 5.6.2.4]
- Palpr_1893: Excinuclease ABC subunit A [K03701]
- Palpr_1348: Excinuclease ABC subunit A [K03701]
- Palpr_0891: Excinuclease ABC subunit B [K03702]
- Palpr_2090: Excinuclease ABC subunit C [K03703]
- Palpr_0197: ATP-dependent DNA helicase PcrA [K03657; EC 5.6.2.4]
- Palpr_2197: DNA polymerase I [K02335; EC 2.7.7.7]
- Palpr_1062: DNA ligase, NAD-dependent [K01972; EC 6.5.1.2]
